Organism: Microlunatus antarcticus. Proteins placed by automatic annotation (unreviewed entries).

Other members. Genes: FHX39_003558 (A0A7W5JYC5)

Pathway: protein glycosylation (protein modification) in Microlunatus antarcticus.
